Phenylalanine metabolism - Agrilactobacillus fermenti
KEGG pathway afk00360
Organism: Agrilactobacillus fermenti (Prokaryotes > Bacteria > Bacilli > Agrilactobacillus)
Derived from the reference map by orthology, which does not show that the pathway is active here.
Only part of this genome's gene assignments is listed here.
Class: Metabolism > Amino acid metabolism

## Reactions
- Phenylethyl alcohol <=> Phenylacetaldehyde. Phenylethyl alcohol + NAD+ <=> Phenylacetaldehyde + NADH + H+ (R02611, EC 1.1.1.90). Catalysed by aryl-alcohol dehydrogenase: ACNAN0_04710.
